D-glucarate degradation in Buttiauxella izardii

Class: Carbohydrate acid metabolism. Proteins placed by automatic annotation (unreviewed entries).

Sub-pathway: 2,5-dioxopentanoate from D-glucarate
Step 1 of 2: glucarate dehydratase (EC 4.2.1.40). Genes: gudD (D6029_02180, A0A3A5JYL2)
  D-glucarate = 5-dehydro-4-deoxy-D-glucarate + H2O [RHEA:14573]
